Fructose and mannose metabolism - Nesoenas mayeri (pink pigeon)
KEGG pathway nmay00051
Organism: Nesoenas mayeri (pink pigeon)
Genes are placed on KEGG's reference pathway by orthology. The organism may not use every step.
Only part of this genome's gene assignments is listed here.
Class: Metabolism > Carbohydrate metabolism

GDP-Man biosynthesis, Man => GDP-Man (module M01015, complete in this genome):
Step 1: D-Mannose => D-Mannose 6-phosphate. ATP + D-Mannose <=> ADP + D-Mannose 6-phosphate (R01326, EC 2.7.1.1). Catalysed by hexokinase: HK1 (308042170), LOC308042171 (308042171), HK3 (308045758), LOC308050306 (308050306).
Step 2: D-Mannose 6-phosphate <=> D-Mannose 1-phosphate (R01818, EC 5.4.2.8). Catalysed by phosphomannomutase: PMM2 (308046327), PMM1 (308052816).
Step 3: D-Mannose 1-phosphate => GDP-mannose. Reaction R00885.

Further reactions:
* GDP-mannose => GDP-4-dehydro-6-deoxy-D-mannose. GDP-mannose <=> GDP-4-dehydro-6-deoxy-D-mannose + H2O (R00888, EC 4.2.1.47). Catalysed by GDPmannose 4,6-dehydratase: GMDS (308037753).
* D-Fructose => D-Fructose 6-phosphate. ATP + D-Fructose <=> ADP + D-Fructose 6-phosphate (R00760, EC 2.7.1.1). Catalysed by hexokinase: HK1, LOC308042171, HK3, LOC308050306.
* D-Fructose 6-phosphate => D-Fructose 1,6-bisphosphate. ATP + D-Fructose 6-phosphate <=> ADP + D-Fructose 1,6-bisphosphate (R00756, EC 2.7.1.11). Catalysed by 6-phosphofructokinase 1: PFKP (308037803), PFKL (308043744), PFKM (308050392).
* D-Fructose 1,6-bisphosphate <=> D-Glyceraldehyde 3-phosphate. D-Fructose 1,6-bisphosphate <=> Glycerone phosphate + D-Glyceraldehyde 3-phosphate (R01068, EC 4.1.2.13). Catalysed by fructose-bisphosphate aldolase, class I: ALDOC (308048124), ALDOA (308051141), ALDOB (308051772).
* D-Glyceraldehyde 3-phosphate <=> Glycerone phosphate (R01015, EC 5.3.1.1). Catalysed by triosephosphate isomerase (TIM): TPI1 (308045973).
* beta-D-Fructose 2,6-bisphosphate => D-Fructose 6-phosphate. beta-D-Fructose 2,6-bisphosphate + H2O <=> D-Fructose 6-phosphate + Orthophosphate (R00763, EC 3.1.3.46). Catalysed by 6-phosphofructo-2-kinase / fructose-2,6-biphosphatase 3: PFKFB3 (308044706); 6-phosphofructo-2-kinase / fructose-2,6-biphosphatase 2: PFKFB2 (308048978).
* D-Fructose 1-phosphate <=> Glycerone phosphate + D-Glyceraldehyde (R02568, EC 4.1.2.13). Catalysed by fructose-bisphosphate aldolase, class I: ALDOC, ALDOA, ALDOB.
* D-Glyceraldehyde => D-Glyceraldehyde 3-phosphate. ATP + D-Glyceraldehyde <=> ADP + D-Glyceraldehyde 3-phosphate (R01059, EC 2.7.1.28). Catalysed by triose/dihydroxyacetone kinase / FAD-AMP lyase (cyclizing): TKFC (308041076).
* beta-D-Fructose 2,6-bisphosphate => beta-D-Fructose 6-phosphate. beta-D-Fructose 2,6-bisphosphate + H2O <=> beta-D-Fructose 6-phosphate + Orthophosphate (R02731, EC 3.1.3.46). Catalysed by 6-phosphofructo-2-kinase / fructose-2,6-biphosphatase 3: PFKFB3.
* D-Sorbitol <=> alpha-D-Glucose. D-Sorbitol + NADP+ <=> alpha-D-Glucose + NADPH + H+ (R01787, EC 1.1.1.21). Catalysed by aldehyde reductase: LOC308046259 (308046259), LOC308050300 (308050300).
* L-Fucose 1-phosphate <=> GDP-L-fucose. GTP + L-Fucose 1-phosphate <=> Diphosphate + GDP-L-fucose (R01951, EC 2.7.7.30). Catalysed by fucose-1-phosphate guanylyltransferase: FPGT (308043136).

Modules complete in this genome:
* GDP-Man biosynthesis, Man => GDP-Man (M01015)
* GDP-Man biosynthesis, Fru-6P => GDP-Man (M01000)
